Pathway: Ubiquinone and other terpenoid-quinone biosynthesis - Shewanella oneidensis
KEGG pathway son00130
Organism: Shewanella oneidensis (Prokaryotes > Bacteria > other Gammaproteobacteria > Shewanella)
The steps and any description are KEGG's general ones. This genome's genes are matched to them by orthology.
Class: Metabolism > Metabolism of cofactors and vitamins

Menaquinone biosynthesis, chorismate (+ polyprenyl-PP) => menaquinol (module M00116, complete in this genome):
Step 1: Chorismate <=> Isochorismate (R01717, EC 5.4.4.2). Catalysed by menaquinone-specific isochorismate synthase: menF (SO_4713).
Step 2: Isochorismate => 2-Succinyl-5-enolpyruvyl-6-hydroxy-3-cyclohexene-1-carboxylate. Isochorismate + 2-Oxoglutarate <=> 2-Succinyl-5-enolpyruvyl-6-hydroxy-3-cyclohexene-1-carboxylate + CO2 (R08165, EC 2.2.1.9). Catalysed by 2-succinyl-5-enolpyruvyl-6-hydroxy-3-cyclohexene-1-carboxylate synthase: menD (SO_4573).
Step 3: 2-Succinyl-5-enolpyruvyl-6-hydroxy-3-cyclohexene-1-carboxylate => (1R,6R)-6-Hydroxy-2-succinylcyclohexa-2,4-diene-1-carboxylate. 2-Succinyl-5-enolpyruvyl-6-hydroxy-3-cyclohexene-1-carboxylate <=> (1R,6R)-6-Hydroxy-2-succinylcyclohexa-2,4-diene-1-carboxylate + Pyruvate (R08166, EC 4.2.99.20). Catalysed by 2-succinyl-6-hydroxy-2,4-cyclohexadiene-1-carboxylate synthase: menH (SO_4574).
Step 4: (1R,6R)-6-Hydroxy-2-succinylcyclohexa-2,4-diene-1-carboxylate => 2-Succinylbenzoate. 2-Succinylbenzoate + H2O <=> (1R,6R)-6-Hydroxy-2-succinylcyclohexa-2,4-diene-1-carboxylate (R04031, EC 4.2.1.113). Catalysed by o-succinylbenzoate synthase: menC (SO_4575).
Step 5: 2-Succinylbenzoate => 2-Succinylbenzoyl-CoA. ATP + 2-Succinylbenzoate + CoA <=> AMP + Diphosphate + 2-Succinylbenzoyl-CoA (R04030, EC 6.2.1.26). Catalysed by o-succinylbenzoate---CoA ligase: menE (SO_4576).
Step 6: 2-Succinylbenzoyl-CoA <=> 1,4-Dihydroxy-2-naphthoyl-CoA. 2-Succinylbenzoyl-CoA <=> 1,4-Dihydroxy-2-naphthoyl-CoA + H2O (R07263, EC 4.1.3.36). Catalysed by naphthoate synthase: menB (SO_4739).
Step 7: 1,4-Dihydroxy-2-naphthoyl-CoA => 1,4-Dihydroxy-2-naphthoate. 1,4-Dihydroxy-2-naphthoyl-CoA + H2O <=> 1,4-Dihydroxy-2-naphthoate + CoA (R07262, EC 3.1.2.28). Catalysed by 1,4-dihydroxy-2-naphthoyl-CoA hydrolase: SO_1068.
Step 8: 1,4-Dihydroxy-2-naphthoate + all-trans-Polyprenyl diphosphate => Demethylmenaquinol. all-trans-Polyprenyl diphosphate + 1,4-Dihydroxy-2-naphthoate <=> Demethylmenaquinol + Diphosphate + CO2 (R10757, EC 2.5.1.74). Catalysed by 1,4-dihydroxy-2-naphthoate polyprenyltransferase: menA (SO_1910).
Step 9: Demethylmenaquinol => Menaquinol. Demethylmenaquinol + S-Adenosyl-L-methionine <=> Menaquinol + S-Adenosyl-L-homocysteine (R09736, EC 2.1.1.163). Catalysed by demethylmenaquinone methyltransferase / 2-methoxy-6-polyprenyl-1,4-benzoquinol methylase: ubiE (SO_4199).

Ubiquinone biosynthesis, prokaryotes, chorismate (+ polyprenyl-PP) => ubiquinol (module M00117, complete in this genome):
Step 1: Chorismate <=> 4-Hydroxybenzoate. 4-Hydroxybenzoate + Pyruvate <=> Chorismate (R01302, EC 4.1.3.40). Catalysed by chorismate lyase: ubiC (SO_0131).
Step 2: 4-Hydroxybenzoate + all-trans-Polyprenyl diphosphate => 4-Hydroxy-3-polyprenylbenzoate. all-trans-Polyprenyl diphosphate + 4-Hydroxybenzoate <=> 4-Hydroxy-3-polyprenylbenzoate + Diphosphate (R05000, EC 2.5.1.39). Catalysed by 4-hydroxybenzoate polyprenyltransferase: ubiA (SO_0468).
Step 3: 4-Hydroxy-3-polyprenylbenzoate => 2-Polyprenylphenol. 2-Polyprenylphenol + CO2 <=> 4-Hydroxy-3-polyprenylbenzoate (R04985, EC 4.1.1.98). Catalysed by 4-hydroxy-3-polyprenylbenzoate decarboxylase: ubiD (SO_0506); flavin prenyltransferase: ubiX (SO_3804).
Step 4: 2-Polyprenylphenol => 2-Polyprenyl-6-hydroxyphenol. 2-Polyprenylphenol + NADPH + H+ + Oxygen <=> 2-Polyprenyl-6-hydroxyphenol + NADP+ + H2O (R08768, EC 1.14.13.240). Catalysed by 2-polyprenylphenol 6-hydroxylase: visC (SO_0778).
Step 5: 2-Polyprenyl-6-hydroxyphenol => 2-Polyprenyl-6-methoxyphenol. 2-Polyprenyl-6-hydroxyphenol + S-Adenosyl-L-methionine <=> 2-Polyprenyl-6-methoxyphenol + S-Adenosyl-L-homocysteine (R08769, EC 2.1.1.222). Catalysed by 2-polyprenyl-6-hydroxyphenyl methylase / 3-demethylubiquinone-9 3-methyltransferase: ubiG (SO_2413).
Step 6: 2-Polyprenyl-6-methoxyphenol => 2-Methoxy-6-all-trans-polyprenyl-1,4-benzoquinol. 2-Polyprenyl-6-methoxyphenol + Oxygen <=> 2-Methoxy-6-all-trans-polyprenyl-1,4-benzoquinol + H2O (R12658, EC 1.14.13.-). Catalysed by 2-octaprenyl-6-methoxyphenol hydroxylase: ubiH (SO_0777).
Step 7: 2-Methoxy-6-all-trans-polyprenyl-1,4-benzoquinol => 5-Methoxy-2-methyl-3-(all-trans-polyprenyl)benzene-1,4-diol. S-Adenosyl-L-methionine + 2-Methoxy-6-all-trans-polyprenyl-1,4-benzoquinol <=> S-Adenosyl-L-homocysteine + 5-Methoxy-2-methyl-3-(all-trans-polyprenyl)benzene-1,4-diol (R09737, EC 2.1.1.201). Catalysed by demethylmenaquinone methyltransferase / 2-methoxy-6-polyprenyl-1,4-benzoquinol methylase: ubiE.
Step 8: 5-Methoxy-2-methyl-3-(all-trans-polyprenyl)benzene-1,4-diol => 3-Demethylubiquinol. 5-Methoxy-2-methyl-3-(all-trans-polyprenyl)benzene-1,4-diol + Reduced acceptor + Oxygen <=> 3-Demethylubiquinol + Acceptor + H2O (R12067, EC 1.14.99.60). Catalysed by 3-demethoxyubiquinol 3-hydroxylase: ubiF (SO_1183).
Step 9: 3-Demethylubiquinol => Ubiquinol. S-Adenosyl-L-methionine + 3-Demethylubiquinol <=> S-Adenosyl-L-homocysteine + Ubiquinol (R12657, EC 2.1.1.64). Catalysed by 2-polyprenyl-6-hydroxyphenyl methylase / 3-demethylubiquinone-9 3-methyltransferase: ubiG.

Ubiquinone biosynthesis, O2-independent, prokaryotes, chorismate (+ polyprenyl-PP) => ubiquinol (module M00989, complete in this genome):
Step 1: Chorismate <=> 4-Hydroxybenzoate. Reaction R01302 (ubiC), as in step 1 of module M00117.
Step 2: 4-Hydroxybenzoate + all-trans-Polyprenyl diphosphate => 4-Hydroxy-3-polyprenylbenzoate. Reaction R05000 (ubiA), as in step 2 of module M00117.
Step 3: 4-Hydroxy-3-polyprenylbenzoate => 2-Polyprenylphenol. Reaction R04985 (ubiD, ubiX), as in step 3 of module M00117.
Step 4: 2-Polyprenylphenol => 2-Polyprenyl-6-hydroxyphenol. 2-Polyprenylphenol + Prephenate + Acceptor <=> 2-Polyprenyl-6-hydroxyphenol + Phenylpyruvate + CO2 + Reduced acceptor (R13439, EC 1.97.1.15). Catalysed by 2-(all-trans-polyprenyl)phenol 6-hydroxylase (prephenate) UbiU: SO_1249; 2-(all-trans-polyprenyl)phenol 6-hydroxylase (prephenate) UbiV: SO_1248.
Step 5: 2-Polyprenyl-6-hydroxyphenol => 2-Polyprenyl-6-methoxyphenol. Reaction R08769 (ubiG), as in step 5 of module M00117.
Step 6: 2-Polyprenyl-6-methoxyphenol => 2-Methoxy-6-all-trans-polyprenyl-1,4-benzoquinol. 2-Polyprenyl-6-methoxyphenol + Prephenate + Acceptor <=> 2-Methoxy-6-all-trans-polyprenyl-1,4-benzoquinol + Phenylpyruvate + CO2 + Reduced acceptor (R13440, EC 1.97.1.15). Catalysed by 2-(all-trans-polyprenyl)phenol 6-hydroxylase (prephenate) UbiU: SO_1249; 2-(all-trans-polyprenyl)phenol 6-hydroxylase (prephenate) UbiV: SO_1248.
Step 7: 2-Methoxy-6-all-trans-polyprenyl-1,4-benzoquinol => 5-Methoxy-2-methyl-3-(all-trans-polyprenyl)benzene-1,4-diol. Reaction R09737 (ubiE), as in step 7 of module M00117.
Step 8: 5-Methoxy-2-methyl-3-(all-trans-polyprenyl)benzene-1,4-diol => 3-Demethylubiquinol. 5-Methoxy-2-methyl-3-(all-trans-polyprenyl)benzene-1,4-diol + Prephenate + Acceptor <=> 3-Demethylubiquinol + Phenylpyruvate + CO2 + Reduced acceptor (R13441, EC 1.97.1.15). Catalysed by 2-(all-trans-polyprenyl)phenol 6-hydroxylase (prephenate) UbiU: SO_1249; 2-(all-trans-polyprenyl)phenol 6-hydroxylase (prephenate) UbiV: SO_1248.
Step 9: 3-Demethylubiquinol => Ubiquinol. Reaction R12657 (ubiG), as in step 9 of module M00117.

Further reactions:
* Links 2-Polyprenyl-3-methyl-6-methoxy-1,4-benzoquinone and 2-Polyprenyl-3-methyl-5-hydroxy-6-methoxy-1,4-benzoquinone. 2-Polyprenyl-3-methyl-6-methoxy-1,4-benzoquinone + Reduced acceptor + Oxygen <=> 2-Polyprenyl-3-methyl-5-hydroxy-6-methoxy-1,4-benzoquinone + Acceptor + H2O (R08775, EC 1.14.13.-). Catalysed by 3-demethoxyubiquinol 3-hydroxylase: ubiF.
* 3-(4-Hydroxyphenyl)pyruvate => Homogentisate. 3-(4-Hydroxyphenyl)pyruvate + Oxygen <=> Homogentisate + CO2 (R02521, EC 1.13.11.27). Catalysed by 4-hydroxyphenylpyruvate dioxygenase: hppD (SO_1962).
* 2-Polyprenyl-6-methoxyphenol + Oxygen <=> 2-Polyprenyl-6-methoxy-1,4-benzoquinone + H2O (R08773, EC 1.14.13.-). Catalysed by 2-octaprenyl-6-methoxyphenol hydroxylase: ubiH.
* 2-Polyprenyl-6-methoxy-1,4-benzoquinone + S-Adenosyl-L-methionine <=> 2-Polyprenyl-3-methyl-6-methoxy-1,4-benzoquinone + S-Adenosyl-L-homocysteine (R08774). Catalysed by demethylmenaquinone methyltransferase / 2-methoxy-6-polyprenyl-1,4-benzoquinol methylase: ubiE.

Other genes on the map:
* SO_1250: SCP-2 sterol transfer family protein [K24843]

Modules complete in this genome:
* Menaquinone biosynthesis, chorismate (+ polyprenyl-PP) => menaquinol (M00116)
* Ubiquinone biosynthesis, prokaryotes, chorismate (+ polyprenyl-PP) => ubiquinol (M00117)
* Ubiquinone biosynthesis, O2-independent, prokaryotes, chorismate (+ polyprenyl-PP) => ubiquinol (M00989)
